polyamine metabolic pathway
Ictidomys tridecemlineatus, Rat Genome Database Pathway Ontology annotations

Polyamines play important roles in cell growth, proliferation and survival. They can be derived from diet as well as via cellular- and intestinal flora-mediated biosynthesis.

Identifier: PW:0000214
Parent terms: is a biogenic amines and polyamines metabolic pathway; part of S-adenosylmethionine homeostasis pathway
Child terms with annotated genes: spermine metabolic pathway (7); putrescine metabolic pathway (2); spermidine metabolic pathway (7)
Evidence codes: ISO sequence orthology

Genes annotated directly (11):
- Amd1 (adenosylmethionine decarboxylase 1): ISO PMID:10430362; ISO PMID:13678416
- Azin1 (antizyme inhibitor 1): ISO PMID:21849468
- Oaz1 (ornithine decarboxylase antizyme 1): ISO PMID:21849468
- Oaz2 (ornithine decarboxylase antizyme 2): ISO PMID:21849468
- Oaz3 (ornithine decarboxylase antizyme 3): ISO PMID:21849468
- Odc1 (ornithine decarboxylase 1): ISO PMID:10430362; ISO PMID:13678416
- Paox (polyamine oxidase): ISO PMID:13678416; ISO PMID:15541750
- Sat1 (spermidine/spermine N1-acetyltransferase 1): ISO PMID:13678416
- Smox (spermine oxidase): ISO PMID:13678416; ISO PMID:15541750
- Sms (spermine synthase): ISO PMID:13678416
- Srm (spermidine synthase): ISO PMID:13678416

Further genes annotated to more specific terms (2):
Mat2b, Mat2a
